Nutrient uptake > nitrogen assimilation > systemic nitrogen signalling
Carica papaya, MapMan bin assignment (PLAZA 5.0)

Identifier: 25.1.1
Parent bin: Nutrient uptake > nitrogen assimilation
Child terms with annotated genes: Nutrient uptake > nitrogen assimilation > systemic nitrogen signalling > signalling polypeptide (CEP) (5); Nutrient uptake > nitrogen assimilation > systemic nitrogen signalling > CEP-receptor kinase (CEPR) (2); Nutrient uptake > nitrogen assimilation > systemic nitrogen signalling > signalling polypeptide (CEPD) (1)

Nutrient uptake > nitrogen assimilation > systemic nitrogen signalling > signalling polypeptide (CEP) (5):
- Cpa.g.sc55.176
- Cpa.g.sc55.175
- Cpa.g.sc55.177
- Cpa.g.sc64.5
- Cpa.g.sc1124.2

Nutrient uptake > nitrogen assimilation > systemic nitrogen signalling > CEP-receptor kinase (CEPR) (2):
- Cpa.g.sc160.7
- Cpa.g.sc177.22

Nutrient uptake > nitrogen assimilation > systemic nitrogen signalling > signalling polypeptide (CEPD) (1):
Cpa.g.sc9.178
